Organism: Aureococcus anophagefferens. Proteins placed by automatic annotation (unreviewed entries).

Other members. Genes: AURANDRAFT_4373 (F0Y070)

Pathway: prephenate biosynthesis (metabolic intermediate biosynthesis) in Aureococcus anophagefferens.
